A KEGG organism pathway
Organism: Spongiibacter sp. IMCC21906 (Prokaryotes > Bacteria > other Gammaproteobacteria > Spongiibacter)
The steps and any description are KEGG's general ones. This genome's genes are matched to them by orthology.

Reaction sequence 1 (genes listed for only part of it):
(1) Acetyl-CoA => Pyruvate. 2 Reduced ferredoxin + Acetyl-CoA + CO2 + 2 H+ <=> 2 Oxidized ferredoxin + Pyruvate + CoA (R01196, EC 1.2.7.11). Catalysed by 2-oxoglutarate/2-oxoacid ferredoxin oxidoreductase subunit alpha: IMCC21906_01459; 2-oxoglutarate/2-oxoacid ferredoxin oxidoreductase subunit beta: IMCC21906_01460.
(2) Pyruvate => Phosphoenolpyruvate. ATP + Pyruvate + H2O <=> AMP + Phosphoenolpyruvate + Orthophosphate (R00199, EC 2.7.9.2). Catalysed by pyruvate, water dikinase: IMCC21906_01986.
(3) Phosphoenolpyruvate => Oxaloacetate. Reaction R00345. No gene is listed for this step.
- Alternative to steps 2-3: Pyruvate => Oxaloacetate. ATP + Pyruvate + HCO3- <=> ADP + Orthophosphate + Oxaloacetate (R00344, EC 6.4.1.1). Catalysed by pyruvate carboxylase subunit A: IMCC21906_01785; pyruvate carboxylase subunit B: IMCC21906_01786.
(4) Oxaloacetate => (S)-Malate. (S)-Malate + NAD+ <=> Oxaloacetate + NADH + H+ (R00342, EC 1.1.1.37). Catalysed by malate dehydrogenase: IMCC21906_02339.
(5) (S)-Malate <=> Fumarate. (S)-Malate <=> Fumarate + H2O (R01082, EC 4.2.1.2). Catalysed by fumarate hydratase, class I: IMCC21906_01279; fumarate hydratase, class II: IMCC21906_02353.
(6) Fumarate <=> Succinate. Quinone + Succinate <=> Hydroquinone + Fumarate (R02164, EC 1.3.5.1). Catalysed by succinate dehydrogenase flavoprotein subunit: IMCC21906_02218; succinate dehydrogenase iron-sulfur subunit: IMCC21906_02217; succinate dehydrogenase cytochrome b subunit: IMCC21906_02220; succinate dehydrogenase membrane anchor subunit: IMCC21906_02219.
(7) Succinate => Succinyl-CoA. ATP + Succinate + CoA <=> ADP + Orthophosphate + Succinyl-CoA (R00405, EC 6.2.1.5). Catalysed by succinyl-CoA synthetase alpha subunit: IMCC21906_02212; succinyl-CoA synthetase beta subunit: IMCC21906_02213.
(8) Succinyl-CoA => 2-Oxoglutarate. 2 Reduced ferredoxin + Succinyl-CoA + CO2 + 2 H+ <=> 2 Oxidized ferredoxin + 2-Oxoglutarate + CoA (R01197, EC 1.2.7.11, 1.2.7.3). Catalysed by 2-oxoglutarate/2-oxoacid ferredoxin oxidoreductase subunit alpha: IMCC21906_01459; 2-oxoglutarate/2-oxoacid ferredoxin oxidoreductase subunit beta: IMCC21906_01460.
(9) 2-Oxoglutarate => Isocitrate. Isocitrate + NADP+ <=> 2-Oxoglutarate + CO2 + NADPH + H+ (R00267, EC 1.1.1.42). Catalysed by isocitrate dehydrogenase: IMCC21906_01996.
(10) Isocitrate => cis-Aconitate. Isocitrate <=> cis-Aconitate + H2O (R01900, EC 4.2.1.3). Catalysed by aconitate hydratase: IMCC21906_01676; aconitate hydratase 2 / 2-methylisocitrate dehydratase: IMCC21906_02279.
(11) cis-Aconitate => Citrate. Citrate <=> cis-Aconitate + H2O (R01325, EC 4.2.1.3). Catalysed by aconitate hydratase: IMCC21906_01676; aconitate hydratase 2 / 2-methylisocitrate dehydratase: IMCC21906_02279.
(12) Citrate => (3S)-Citryl-CoA. Reaction R01322. No gene is listed for this step.
(13) (3S)-Citryl-CoA => Oxaloacetate + Acetyl-CoA. Reaction R00354. No gene is listed for this step.

Further reactions:
- Acetyl-CoA => Malonyl-CoA. ATP + Acetyl-CoA + HCO3- <=> ADP + Orthophosphate + Malonyl-CoA (R00742, EC 6.4.1.2). Catalysed by acetyl-CoA carboxylase, biotin carboxylase subunit: IMCC21906_01323; acetyl-CoA carboxylase carboxyl transferase subunit alpha: IMCC21906_02627; acetyl-CoA carboxylase carboxyl transferase subunit beta: IMCC21906_02298; acetyl-CoA carboxylase biotin carboxyl carrier protein: IMCC21906_01324.
- (S)-Methylmalonyl-CoA => (R)-Methylmalonyl-CoA. (R)-Methylmalonyl-CoA <=> (S)-Methylmalonyl-CoA (R02765, EC 5.1.99.1). Catalysed by methylmalonyl-CoA/ethylmalonyl-CoA epimerase: IMCC21906_02734.
- (R)-Methylmalonyl-CoA <=> Succinyl-CoA (R00833, EC 5.4.99.2). Catalysed by methylmalonyl-CoA mutase: IMCC21906_01980.
- Acetoacetyl-CoA => Acetyl-CoA. 2 Acetyl-CoA <=> CoA + Acetoacetyl-CoA (R00238, EC 2.3.1.9). Catalysed by acetyl-CoA C-acetyltransferase: IMCC21906_01560, IMCC21906_01379, IMCC21906_02723, IMCC21906_02729, IMCC21906_01015.
- 10-Formyltetrahydrofolate => 5,10-Methenyltetrahydrofolate. 5,10-Methenyltetrahydrofolate + H2O <=> 10-Formyltetrahydrofolate + H+ (R01655, EC 3.5.4.9). Catalysed by methylenetetrahydrofolate dehydrogenase (NADP+) / methenyltetrahydrofolate cyclohydrolase: IMCC21906_02264.
- 5,10-Methenyltetrahydrofolate => 5,10-Methylenetetrahydrofolate. 5,10-Methylenetetrahydrofolate + NADP+ <=> 5,10-Methenyltetrahydrofolate + NADPH (R01220, EC 1.5.1.5). Catalysed by methylenetetrahydrofolate dehydrogenase (NADP+) / methenyltetrahydrofolate cyclohydrolase: IMCC21906_02264.
- 5,10-Methylenetetrahydrofolate => 5-Methyltetrahydrofolate. 5-Methyltetrahydrofolate + NAD+ <=> 5,10-Methylenetetrahydrofolate + NADH + H+ (R07168, EC 1.5.1.54). Catalysed by methylenetetrahydrofolate reductase (NADH): IMCC21906_00760.
- Acetate => Acetyl-CoA. ATP + Acetate + CoA <=> AMP + Diphosphate + Acetyl-CoA (R00235, EC 6.2.1.1). Catalysed by acetyl-CoA synthetase: IMCC21906_00859.

The pathway described above: Carbon fixation pathways in prokaryotes - Spongiibacter sp. IMCC21906
KEGG pathway spoi00720
Class: Metabolism > Energy metabolism

Carbon fixation is an important pathway for autotrophs living in various environments. Plants and cyanobacteria fix CO2 as organic compounds using solar energy mainly by the reductive pentose phosphate cycle (also called Calvin cycle, Calvin-Benson cycle, or Calvin-Benson-Bassham cycle). There are, at least, five additional carbon fixation pathways known to exist in autotrophic bacteria and archaea, which differ in reducing compounds, energy source, and oxygen sensitivity of enzymes. (i) The reductive citric acid cycle (Arnon-Buchanan cycle) is found in microaerophiles and anaerobes, such as green sulfur bacteria. In one complete turn of this cycle, four molecules of CO2 are fixed by the enzymes that are sensitive to oxygen, resulting in the production of one molecule of oxaloacetate, which is itself an intermediate of the cycle. (ii) The reductive acetyl-CoA pathway (Wood-Ljungdahl pathway) is found in strictly anaerobic bacteria and archaea (Proteobacteria, Planctomycetes, Spirochaetes, and Euryarchaeota), some of which are methane-forming. A bifunctional enzyme, carbon monoxide dehydrogenase/acetyl-CoA synthase, catalyzes the reactions from CO2 to CO and from CO2 to a methyl group, and then to generate acetyl-CoA. (iii) The 3-hydroxypropionate bicycle is found in some green non-sulphur bacteria of the family Chloroflexaceae. In one complete turn of this bicycle, three molecules of bicarbonate are converted into one molecule of pyruvate. In addition, this bicycle provides the secondary benefit of useful intermediates for biosynthesis: acetyl-CoA, glyoxylate, and succinyl-CoA. (iv) The hydroxypropionate-hydroxybutyrate cycle is found in aerobic Crenarchaeota, Acidianus, Metallosphaera, and Sulfolobales. Some of the intermediates and the carboxylation reactions are the same as in the 3-hydroxypropionate bicycle. One complete turn of this cycle generates two molecules of acetyl-CoA, one of which is reutilized in the the cycle and the other is removed for cell material biosynthesis. (v) The dicarboxylate-hydroxybutyrate cycle was named after its intermediates: succinate (a kind of dicarboxylate) and hydroxybutyrate. This cycle has been found only in Ignicoccus hospitals, a strictly anaerobic hyperthermophilic archaea. Recent genome study suggests that this cycle may exist in Desulfurococcales (to which Ignicoccus belongs) and Thermoproteales (a taxon close to the origin of archaea). The first half of the cycle, from acetyl-CoA to succinate-CoA, corresponds to the reductive citric acid cycle and the latter half of the cycle, from succinate-CoA to two molecules of acetyl-CoA, corresponds to the hydroxypropionate-hydroxybutyrate cycle.
